A KEGG organism pathway
Organism: Mycobacterium lepraemurium (Prokaryotes > Bacteria > Actinomycetota > Mycobacterium)
Genes are placed on KEGG's reference pathway by orthology. The organism may not use every step.

[Reaction sequence 1]
Step 1: Sulfate <=> Adenylyl sulfate. ATP + Sulfate <=> Diphosphate + Adenylyl sulfate (R00529, EC 2.7.7.4). Catalysed by bifunctional enzyme CysN/CysC: MLM_1370; sulfate adenylyltransferase subunit 2: MLM_1369.
Step 2: Adenylyl sulfate => 3'-Phosphoadenylyl sulfate. ATP + Adenylyl sulfate <=> ADP + 3'-Phosphoadenylyl sulfate (R00509, EC 2.7.1.25). Catalysed by bifunctional enzyme CysN/CysC: MLM_1370.
Step 3: 3'-Phosphoadenylyl sulfate => Sulfite. Thioredoxin + 3'-Phosphoadenylyl sulfate <=> Thioredoxin disulfide + Sulfite + Adenosine 3',5'-bisphosphate (R02021, EC 1.8.4.8). Catalysed by phosphoadenosine phosphosulfate reductase: MLM_1887, MLM_2721.
Step 4: Sulfite <=> Hydrogen sulfide. Hydrogen sulfide + 6 Oxidized ferredoxin + 3 H2O <=> Sulfite + 6 Reduced ferredoxin + 6 H+ (R00859, EC 1.8.7.1). Catalysed by sulfite reductase (ferredoxin): MLM_1889.

[Further reactions]
- L-Serine => O-Acetyl-L-serine. L-Serine + Acetyl-CoA <=> O-Acetyl-L-serine + CoA (R00586, EC 2.3.1.30). Catalysed by serine O-acetyltransferase: MLM_2642.
- 3'-Phosphoadenylyl sulfate => Adenylyl sulfate. 3'-Phosphoadenylyl sulfate + H2O <=> Adenylyl sulfate + Orthophosphate (R00508, EC 3.1.3.7). Catalysed by 3'(2'), 5'-bisphosphate nucleotidase: MLM_2237; bifunctional oligoribonuclease and PAP phosphatase NrnA: MLM_2921.
- O-Succinyl-L-homoserine + Hydrogen sulfide => Succinate + L-Homocysteine. O-Succinyl-L-homoserine + Hydrogen sulfide <=> L-Homocysteine + Succinate (R01288, EC 2.5.1.48, 2.5.1.-). Catalysed by cystathionine gamma-synthase: MLM_1150; O-succinylhomoserine sulfhydrylase: MLM_3937.
- Methanethiol => Dimethyl sulfide. S-Adenosyl-L-methionine + Methanethiol <=> S-Adenosyl-L-homocysteine + Dimethyl sulfide (R11546, EC 2.1.1.334). Catalysed by methanethiol S-methyltransferase: MLM_3359.
- Thiosulfate => Sulfite. Thiosulfate + Cyanide ion <=> Sulfite + Thiocyanate (R01931, EC 2.8.1.1). Catalysed by thiosulfate/3-mercaptopyruvate sulfurtransferase: MLM_1877, MLM_3413.
- L-Homoserine => O-Succinyl-L-homoserine. Succinyl-CoA + L-Homoserine <=> CoA + O-Succinyl-L-homoserine (R01777, EC 2.3.1.46). Catalysed by homoserine O-acetyltransferase/O-succinyltransferase: MLM_3476.

[Other genes on the map]
- MLM_2725: sulfate and thiosulfate binding protein CysP [K23163]
- MLM_2724: sulfate transport system permease protein CysT [K02046]
- MLM_2723: sulfate transport system permease protein CysW [K02047]
- MLM_2722: sulfate and thiosulfate import ATP-binding protein CysA [K02045; EC 7.3.2.3]
- MLM_0085: ABC-type nitrate/sulfonate/bicarbonate transport system [K15555; EC 7.6.2.14]

The pathway described above: Sulfur metabolism - Mycobacterium lepraemurium
KEGG pathway mlp00920
Class: Metabolism > Energy metabolism

[Modules complete in this genome]
- Cysteine biosynthesis, serine => cysteine (M00021)
- Assimilatory sulfate reduction, sulfate => H2S (M00176)
